Riboflavin biosynthesis in Nitrincola lacisaponensis

Class: Cofactor biosynthesis. Proteins placed by automatic annotation (unreviewed entries).

Sub-pathway: 2-hydroxy-3-oxobutyl phosphate from D-ribulose 5-phosphate
Step 1 of 1: 3,4-dihydroxy-2-butanone-4-phosphate synthase (EC 4.1.99.12). Genes: ribB (ADINL_1770, A0A063Y3J2)
  D-ribulose 5-phosphate = (2S)-2-hydroxy-3-oxobutyl phosphate + formate + H(+) [RHEA:18457]

Sub-pathway: 5-amino-6-(D-ribitylamino)uracil from GTP
Step 1 of 4: GTP cyclohydrolase II (EC 3.5.4.25). Genes: ribA (ADINL_1775, A0A063Y3J7)
  GTP + 4 H2O = 2,5-diamino-6-hydroxy-4-(5-phosphoribosylamino)-pyrimidine + formate + 2 phosphate + 3 H(+) [RHEA:23704]
Step 2 of 4: diaminohydroxyphosphoribosylaminopyrimidine deaminase (EC 3.5.4.26); 5-amino-6-(5-phosphoribosylamino)uracil reductase (EC 1.1.1.193). Genes: ADINL_1768 (A0A063Y060)
  2,5-diamino-6-hydroxy-4-(5-phosphoribosylamino)-pyrimidine + H2O + H(+) = 5-amino-6-(5-phospho-D-ribosylamino)uracil + NH4(+) [RHEA:21868]
  5-amino-6-(5-phospho-D-ribitylamino)uracil + NADP(+) = 5-amino-6-(5-phospho-D-ribosylamino)uracil + NADPH + H(+) [RHEA:17845]

Sub-pathway: riboflavin from 2-hydroxy-3-oxobutyl phosphate and 5-amino-6-(D-ribitylamino)uracil
Step 1 of 2: 6,7-dimethyl-8-ribityllumazine synthase (EC 2.5.1.78). Genes: ribH (ADINL_1771, A0A063Y4M9)
  (2S)-2-hydroxy-3-oxobutyl phosphate + 5-amino-6-(D-ribitylamino)uracil = 6,7-dimethyl-8-(1-D-ribityl)lumazine + phosphate + 2 H2O + H(+) [RHEA:26152]
